Malonyl-CoA biosynthesis in Hyaloperonospora arabidopsidis Emoy2

Class: Lipid metabolism. Proteins placed by automatic annotation (unreviewed entries).

Sub-pathway: malonyl-CoA from acetyl-CoA
Step 1 of 1: biotin carboxylase (EC 6.3.4.14); acetyl-CoA carboxylase (EC 6.4.1.2). Genes: HpaG804936 (M4BF67)
  N(6)-biotinyl-L-lysyl-[protein] + hydrogencarbonate + ATP = N(6)-carboxybiotinyl-L-lysyl-[protein] + ADP + phosphate + H(+) [RHEA:13501]
  hydrogencarbonate + acetyl-CoA + ATP = malonyl-CoA + ADP + phosphate + H(+) [RHEA:11308]
